Lipoprotein biosynthesis (signal peptide cleavage) in Paenibacillus lentus

Class: Protein modification. Proteins placed by automatic annotation (unreviewed entries).

Other members. Genes: lspA (EIM92_12685, A0A3S8RUP7)
